Gluconeogenesis in Alcanivorax hongdengensis A-11-3

Class: Carbohydrate biosynthesis. Proteins placed by automatic annotation (unreviewed entries).

Member: pyruvate, water dikinase (EC 2.7.9.2). Genes: A11A3_10586 (L0WAS0)
  pyruvate + ATP + H2O = phosphoenolpyruvate + AMP + phosphate + 2 H(+) [RHEA:11364]
Member: glucose-6-phosphate isomerase (EC 5.3.1.9). Genes: pgi (A11A3_14380, L0W8M9)
  alpha-D-glucose 6-phosphate = beta-D-fructose 6-phosphate [RHEA:11816]
Member: triose-phosphate isomerase (EC 5.3.1.1). Genes: tpiA (A11A3_03359, L0WGU5)
  D-glyceraldehyde 3-phosphate = dihydroxyacetone phosphate [RHEA:18585]
Member: phosphoenolpyruvate carboxykinase (ATP) (EC 4.1.1.49). Genes: pckA (A11A3_06863, L0WD86)
  oxaloacetate + ATP = phosphoenolpyruvate + ADP + CO2 [RHEA:18617]
